Tricarboxylic acid cycle in Streptomyces chromofuscus

Class: Carbohydrate metabolism. Proteins placed by automatic annotation (unreviewed entries).

Sub-pathway: isocitrate from oxaloacetate
Step 1 of 2: citrate synthase (unknown stereospecificity) (EC 2.3.3.16); citrate (Si)-synthase (EC 2.3.3.1). Genes: IPT68_13325 (A0A7M2TFR5), IPT68_27650 (A0A7M2TJF4)
  oxaloacetate + acetyl-CoA + H2O = citrate + CoA + H(+) [RHEA:16845]
Step 2 of 2: aconitate hydratase (EC 4.2.1.3). Genes: acnA (IPT68_28175, A0A7M2T6M9)
  citrate = D-threo-isocitrate [RHEA:10336]

Sub-pathway: succinyl-CoA from 2-oxoglutarate (dehydrogenase route)
Step 1 of 1: dihydrolipoyllysine-residue succinyltransferase (EC 2.3.1.61); oxoglutarate dehydrogenase (succinyl-transferring) (EC 1.2.4.2); 2-oxoglutarate decarboxylase (EC 4.1.1.71); 2-hydroxy-3-oxoadipate synthase (EC 2.2.1.5). Genes: IPT68_24365 (A0A7M2T4S3)
  N(6)-[(R)-dihydrolipoyl]-L-lysyl-[protein] + succinyl-CoA = N(6)-[(R)-S(8)-succinyldihydrolipoyl]-L-lysyl-[protein] + CoA [RHEA:15213]
  N(6)-[(R)-lipoyl]-L-lysyl-[protein] + 2-oxoglutarate + H(+) = N(6)-[(R)-S(8)-succinyldihydrolipoyl]-L-lysyl-[protein] + CO2 [RHEA:12188]
  2-oxoglutarate + H(+) = succinate semialdehyde + CO2 [RHEA:10524]
  glyoxylate + 2-oxoglutarate + H(+) = 2-hydroxy-3-oxoadipate + CO2 [RHEA:14341]

Sub-pathway: succinate from succinyl-CoA (ligase route)
Step 1 of 1: succinate--CoA ligase (ADP-forming) (EC 6.2.1.5); succinate--CoA ligase (GDP-forming) (EC 6.2.1.4). Genes: sucC (IPT68_22030, A0A7M2T1H2), sucD (IPT68_22035, A0A7M2T4T9), sucD (IPT68_30865, A0A7M2T5Q7), sucC (IPT68_30860, A0A7M2T7A6)
  succinate + ATP + CoA = succinyl-CoA + ADP + phosphate [RHEA:17661]
  GTP + succinate + CoA = succinyl-CoA + GDP + phosphate [RHEA:22120]

Sub-pathway: fumarate from succinate (eukaryal route)
Step 1 of 1: succinate dehydrogenase (EC 1.3.5.1). Genes: IPT68_22270 (A0A7M2T1X7)
  a quinone + succinate = fumarate + a quinol [RHEA:40523]

Sub-pathway: (S)-malate from fumarate
Step 1 of 1: fumarate hydratase (EC 4.2.1.2). Genes: fumC (IPT68_23245, A0A7M2T5F5)
  (S)-malate = fumarate + H2O [RHEA:12460]

Not placed at a step:
Other members. Genes: IPT68_27645 (A0A7M2T7T1), IPT68_16195 (A0A7M2TGF0)
